Other glycan degradation - Mycolicibacterium phlei
KEGG pathway mphl00511
Organism: Mycolicibacterium phlei (Prokaryotes > Bacteria > Actinomycetota > Mycolicibacterium)
Derived from the reference map by orthology, which does not show that the pathway is active here.
Only part of this genome's gene assignments is listed here.
Class: Metabolism > Glycan biosynthesis and metabolism

[Genes]
bglB (MPHLCCUG_00804): beta-galactosidase [K01190; EC 3.2.1.23]
